A KEGG organism pathway
Organism: Neomonachus schauinslandi (Hawaiian monk seal) (Eukaryotes > Animals > Mammals > Carnivora)
Derived from the reference map by orthology, which does not show that the pathway is active here.

Interactions and regulation (reference wiring, genes placed by orthology)
* Calcium cation activates TRPC1.
* Serotonin activates HTR2C/HTR2B/HTR2A.
* HTR2C/HTR2B/HTR2A activates 110579709 [GNAQ].
* 110579709 [GNAQ] activates PLCB3 group (PLCB3, PLCB1, PLCB4, PLCB2).
* PLCB3 group activates D-myo-Inositol 1,4,5-trisphosphate.
* D-myo-Inositol 1,4,5-trisphosphate activates ITPR1/ITPR2/ITPR3.
* Serotonin activates HTR3A group (HTR3A, HTR3B, 110582484 [HTR3], 110582496 [HTR3], 110582613 [HTR3]), HTR4/HTR6/HTR7, HTR1D group (HTR1D, HTR1F, HTR1B, HTR1E, HTR1A) and HTR5A/110585772 [HTR5].
* HTR2C/HTR2B/HTR2A activates CACNA1C group (CACNA1C, CACNA1D, CACNA1F, CACNA1S).
* 110579709 [GNAQ] activates PLA2G4A group (PLA2G4A, PLA2G4F, PLA2G4E, PLA2G4B, PLA2G4D).
* HTR5A/110585772 [HTR5] activates GNAI2 group (GNAI2, GNAI1, GNAI3, GNAO1, GNB1, GNB2, GNB3, GNB4, GNB5, GNG2, GNG3, GNG4, GNG5, GNG7, GNG8, GNG10, GNG11, GNG12, GNGT1, GNGT2, 110575312 [GNG5], 110590844 [GNG5], 110582181 [GNG10], 110588574 [GNG10], 110583870 [GNG11], 110587626 [GNG12], 110588681 [GNG12], 110588033 [GNG13], 123323680 [GNG13]).
* GNAI2 group activates PLCB3 group and KCNJ3 group (KCNJ3, KCNJ6, KCNJ9, KCNJ5).
* GNAI2 group inhibits CACNA1A/CACNA1B and ADCY5.
* HTR1D group activates GNAI2 group.
* HTR4/HTR6/HTR7 activates 110569839 [GNAS]/110569914 [GNAS].
* 110569839 [GNAS]/110569914 [GNAS] activates ADCY5.
* Diacylglycerol activates PRKCA/PRKCB/PRKCG.
* Calcium cation activates PRKCA/PRKCB/PRKCG.
* PTGS1/PTGS2 indirectly inhibits ADCY5.
* PRKCA/PRKCB/PRKCG inhibits CASP3.
* Calcium cation indirectly activates HRAS group (HRAS, KRAS, NRAS, 123323805 [HRAS]) and DUSP1.
* DUSP1 inhibits MAPK1/MAPK3 by dephosphorylation.
* MAPK1/MAPK3 activates PRKCA/PRKCB/PRKCG.
* HRAS group activates ARAF/BRAF/RAF1.
* ARAF/BRAF/RAF1 activates MAP2K1.
* MAP2K1 activates MAPK1/MAPK3 by phosphorylation.
* RAPGEF3 activates 3',5'-Cyclic AMP.
* 3',5'-Cyclic AMP activates PRKACB/PRKACA.

Genes
* MAOB (110573035): amine oxidase [flavin-containing] B [K00274; EC 1.4.3.4]
* MAOA (110573394): amine oxidase [flavin-containing] A [K00274; EC 1.4.3.4]
* ALOX12 (110584560): polyunsaturated fatty acid lipoxygenase ALOX12 isoform X1 [K00458; EC 1.13.11.31]
* 110584449: arachidonate 15-lipoxygenase [K00460; EC 1.13.11.33]
* 110584496: arachidonate 15-lipoxygenase [K00460; EC 1.13.11.33]
* ALOX5 (110589221): polyunsaturated fatty acid 5-lipoxygenase isoform X1 [K00461; EC 1.13.11.34]
* TPH2 (110570541): tryptophan 5-hydroxylase 2 isoform X1 [K00502; EC 1.14.16.4]
* TPH1 (110576620): tryptophan 5-hydroxylase 1 [K00502; EC 1.14.16.4]
* PTGS1 (110581350): prostaglandin G/H synthase 1 isoform X2 [K00509; EC 1.14.99.1]
* DDC (110592621): aromatic-L-amino-acid decarboxylase [K01593; EC 4.1.1.28, 4.1.1.105]
* CASP3 (110584089): caspase-3 isoform X1 [K02187; EC 3.4.22.56]
* PRKCA (110570410): protein kinase C alpha type [K02677; EC 2.7.11.13]
* HRAS (110582206): GTPase HRas isoform X1 [K02833]
* 123323805: GTPase HRas-like [K02833]
* HTR1D (110574746): 5-hydroxytryptamine receptor 1D [K04153]
* HTR1F (110579750): 5-hydroxytryptamine receptor 1F [K04153]
* HTR1B (110583437): 5-hydroxytryptamine receptor 1B [K04153]
* HTR1E (110583618): 5-hydroxytryptamine receptor 1E [K04153]
* HTR1A (110591109): 5-hydroxytryptamine receptor 1A [K04153]
* HTR2C (110577201): 5-hydroxytryptamine receptor 2C [K04157]
* HTR2B (110580710): 5-hydroxytryptamine receptor 2B [K04157]
* HTR2A (110587719): 5-hydroxytryptamine receptor 2A [K04157]
* HTR4 (110585247): 5-hydroxytryptamine receptor 4 [K04160]
* HTR5A (110582953): 5-hydroxytryptamine receptor 5A [K04161]
* 110585772: 5-hydroxytryptamine receptor 5B [K04161]
* HTR6 (110574725): 5-hydroxytryptamine receptor 6 [K04162]
* HTR7 (110589291): 5-hydroxytryptamine receptor 7 [K04163]
* CACNA1A (110593832): voltage-dependent P/Q-type calcium channel subunit alpha-1A [K04344]
* PRKACB (110580659): cAMP-dependent protein kinase catalytic subunit beta [K04345; EC 2.7.11.11]
* PRKACA (110594123): cAMP-dependent protein kinase catalytic subunit alpha isoform X1 [K04345; EC 2.7.11.11]
* GNG12 (110571845): guanine nucleotide-binding protein G(I)/G(S)/G(O) subunit gamma-12 [K04347]
* 110587626: guanine nucleotide-binding protein G(I)\/G(S)\/G(O) subunit gamma-12-like [K04347]
* 110588681: guanine nucleotide-binding protein G(I)\/G(S)\/G(O) subunit gamma-12-like [K04347]
* BRAF (110582758): serine/threonine-protein kinase B-raf isoform X1 [K04365; EC 2.7.11.1]
* RAF1 (110584928): RAF proto-oncogene serine/threonine-protein kinase isoform X2 [K04366; EC 2.7.11.1]
* MAP2K1 (110584045): dual specificity mitogen-activated protein kinase kinase 1 [K04368; EC 2.7.12.2]
* MAPK1 (110578336): mitogen-activated protein kinase 1 isoform X1 [K04371; EC 2.7.11.24]
* MAPK3 (110589825): mitogen-activated protein kinase 3 [K04371; EC 2.7.11.24]
* APP (110570121): amyloid-beta precursor protein isoform X1 [K04520]
* GNAO1 (110594277): guanine nucleotide-binding protein G(o) subunit alpha isoform X1 [K04534]
* GNB1 (110575102): guanine nucleotide-binding protein G(I)/G(S)/G(T) subunit beta-1 [K04536]
* GNB2 (110571879): guanine nucleotide-binding protein G(I)/G(S)/G(T) subunit beta-2 [K04537]
* GNB4 (110582429): guanine nucleotide-binding protein subunit beta-4 [K04538]
* GNB5 (110583964): guanine nucleotide-binding protein subunit beta-5 [K04539]
* GNG3 (110575905): guanine nucleotide-binding protein G(I)/G(S)/G(O) subunit gamma-3 [K04540]
* GNG4 (110586041): guanine nucleotide-binding protein G(I)/G(S)/G(O) subunit gamma-4 [K04541]
* 110575312: guanine nucleotide-binding protein G(I)/G(S)/G(O) subunit gamma-5-like [K04542]
* GNG5 (110580660): guanine nucleotide-binding protein G(I)/G(S)/G(O) subunit gamma-5 [K04542]
* 110590844: guanine nucleotide-binding protein G(I)/G(S)/G(O) subunit gamma-5-like [K04542]
* GNG7 (110593950): guanine nucleotide-binding protein G(I)/G(S)/G(O) subunit gamma-7 [K04543]
* GNG8 (110572795): guanine nucleotide-binding protein G(I)/G(S)/G(O) subunit gamma-8 [K04544]
* GNG10 (110581444): guanine nucleotide-binding protein G(I)/G(S)/G(O) subunit gamma-10 [K04545]
* 110582181: guanine nucleotide-binding protein G(I)/G(S)/G(O) subunit gamma-10-like [K04545]
* 110588574: guanine nucleotide-binding protein G(I)/G(S)/G(O) subunit gamma-10-like [K04545]
* GNG11 (110580003): guanine nucleotide-binding protein G(I)/G(S)/G(O) subunit gamma-11 [K04546]
* 110583870: guanine nucleotide-binding protein G(I)/G(S)/G(O) subunit gamma-11-like [K04546]
* 110588033: guanine nucleotide-binding protein G(I)/G(S)/G(O) subunit gamma-13 [K04547]
* 123323680: guanine nucleotide-binding protein G(I)/G(S)/G(O) subunit gamma-13 [K04547]
* GNGT1 (110579839): guanine nucleotide-binding protein G(T) subunit gamma-T1 [K04548]
* GNGT2 (110592985): guanine nucleotide-binding protein G(I)/G(S)/G(O) subunit gamma-T2 isoform X1 [K04549]
* GNAI2 (110577535): guanine nucleotide-binding protein G(i) subunit alpha-2 [K04630]
* GNAI1 (110579950): guanine nucleotide-binding protein G(i) subunit alpha-1 isoform X1 [K04630]
* GNAI3 (110580654): guanine nucleotide-binding protein G(i) subunit alpha-3 [K04630]
* 110569839: neuroendocrine secretory protein 55 [K04632]
* 110569914: guanine nucleotide-binding protein G(s) subunit alpha isoforms XLas isoform X1 [K04632]
* 110579709: guanine nucleotide-binding protein G(q) subunit alpha [K04634]
* 110582484: LOW QUALITY PROTEIN: 5-hydroxytryptamine receptor 3E-like [K04819]
* 110582496: LOW QUALITY PROTEIN: 5-hydroxytryptamine receptor 3C [K04819]
* 110582613: 5-hydroxytryptamine receptor 3C-like [K04819]
* HTR3A (110586288): 5-hydroxytryptamine receptor 3A isoform X2 [K04819]
* HTR3B (110586411): 5-hydroxytryptamine receptor 3B [K04819]
* CACNA1B (110581302): voltage-dependent N-type calcium channel subunit alpha-1B [K04849]
* CACNA1C (110581023): voltage-dependent L-type calcium channel subunit alpha-1C isoform X1 [K04850]
* CACNA1D (110584803): voltage-dependent L-type calcium channel subunit alpha-1D isoform X1 [K04851]
* CACNA1F (110570742): voltage-dependent L-type calcium channel subunit alpha-1F isoform X1 [K04853]
* CACNA1S (110573862): voltage-dependent L-type calcium channel subunit alpha-1S [K04857]
* KCND2 (110588977): potassium voltage-gated channel subfamily D member 2 [K04892]
* KCNN2 (110591043): small conductance calcium-activated potassium channel protein 2 [K04943]
* ITPR1 (110584934): inositol 1,4,5-trisphosphate receptor type 1 isoform X1 [K04958]
* ITPR2 (110580957): inositol 1,4,5-trisphosphate receptor type 2 [K04959]
* ITPR3 (110575641): inositol 1,4,5-trisphosphate receptor type 3 isoform X1 [K04960]
* TRPC1 (110570689): short transient receptor potential channel 1 isoform X1 [K04964]
* KCNJ3 (110592197): LOW QUALITY PROTEIN: G protein-activated inward rectifier potassium channel 1 [K04997]
* KCNJ5 (110586297): G protein-activated inward rectifier potassium channel 4 [K04999]
* KCNJ6 (110569994): G protein-activated inward rectifier potassium channel 2 [K05000]
* KCNJ9 (110573417): G protein-activated inward rectifier potassium channel 3 [K05002]
* SLC6A4 (110592951): solute carrier family 6 (neurotransmitter transporter, serotonin) member 4 [K05037]
* GABRB3 (110572230): gamma-aminobutyric acid receptor subunit beta-3 isoform X1 [K05181]
* GABRB2 (110587790): gamma-aminobutyric acid receptor subunit beta-2 isoform X1 [K05181]
* GABRB1 (110590825): gamma-aminobutyric acid receptor subunit beta-1 isoform X1 [K05181]
* PLCB3 (110575943): 1-phosphatidylinositol 4,5-bisphosphate phosphodiesterase beta-3 isoform X1 [K05858; EC 3.1.4.11]
* PLCB1 (110579316): 1-phosphatidylinositol 4,5-bisphosphate phosphodiesterase beta-1 [K05858; EC 3.1.4.11]
* PLCB4 (110579349): 1-phosphatidylinositol 4,5-bisphosphate phosphodiesterase beta-4 isoform X1 [K05858; EC 3.1.4.11]
* PLCB2 (110585213): 1-phosphatidylinositol 4,5-bisphosphate phosphodiesterase beta-2 isoform X1 [K05858; EC 3.1.4.11]
* 110589090: cytochrome P450 2C21 isoform X1 [K07413; EC 1.14.14.1]
* 110589295: cytochrome P450 2C41 isoform X1 [K07413; EC 1.14.14.1]
* 110578248: LOW QUALITY PROTEIN: cytochrome P450 2D15 [K07414; EC 1.14.14.1]
* 110571781: cytochrome P450 2J2 [K07418; EC 1.14.14.1, 1.14.14.73, 1.14.14.74, 1.14.14.75]
* 110575026: LOW QUALITY PROTEIN: cytochrome P450 4X1 [K07428; EC 1.14.14.1]
* GNB3 (110581074): guanine nucleotide-binding protein G(I)/G(S)/G(T) subunit beta-3 [K07825]
* GNG2 (110590624): guanine nucleotide-binding protein G(I)/G(S)/G(O) subunit gamma-2 [K07826]
* KRAS (110580861): GTPase KRas isoform X1 [K07827]
* NRAS (110580342): GTPase NRas [K07828]
* RAPGEF3 (110593498): Rap guanine nucleotide exchange factor 3 [K08014]
* ALOX12B (110584581): arachidonate 12-lipoxygenase, 12R-type [K08021; EC 1.13.11.-]
* ALOX15B (110584661): LOW QUALITY PROTEIN: polyunsaturated fatty acid lipoxygenase ALOX15B [K08022; EC 1.13.11.33, 1.13.11.-]
* ADCY5 (110582647): adenylate cyclase type 5 [K08045; EC 4.6.1.1]
* SLC18A1 (110588572): MFS transporter, DHA1 family, solute carrier family 18 (vesicular amine transporter), member A1/2 [K08155]
* SLC18A2 (110589217): MFS transporter, DHA1 family, solute carrier family 18 (vesicular amine transporter), member A1/2 [K08155]
* ARAF (110571460): serine/threonine-protein kinase A-Raf isoform X1 [K08845; EC 2.7.11.1]
* PTGS2 (110573976): prostaglandin G/H synthase 2 [K11987; EC 1.14.99.1]
* PLA2G4A (110574204): cytosolic phospholipase A2 [K16342; EC 3.1.1.4]
* PLA2G4F (110585416): cytosolic phospholipase A2 zeta isoform X1 [K16342; EC 3.1.1.4]
* PLA2G4E (110585417): cytosolic phospholipase A2 epsilon isoform X2 [K16342; EC 3.1.1.4]
* PLA2G4B (110585419): cytosolic phospholipase A2 beta [K16342; EC 3.1.1.4]
* PLA2G4D (110585435): cytosolic phospholipase A2 delta [K16342; EC 3.1.1.4]
* PRKCB (110577506): protein kinase C beta type [K19662; EC 2.7.11.13]
* PRKCG (110573626): protein kinase C gamma type [K19663; EC 2.7.11.13]
* DUSP1 (110588080): dual specificity protein phosphatase 1 [K21278; EC 3.1.3.16, 3.1.3.48]

This pathway is Serotonergic synapse - Neomonachus schauinslandi (Hawaiian monk seal).
KEGG pathway nsu04726
Class: Organismal Systems > Nervous system
